One subsystem of 16bestgem Pythium ultimum, a genome-scale metabolic model of Globisporangium ultimum: 3 reactions and 2 genes.

1. D-Ribulose-5-phosphate 3-epimerase
   D-ribulose 5-phosphate ⇌ D-xylulose 5-phosphate  (cytosol)
   Genes: PYU1_T007726

2. Sedoheptulose-7-phosphate:D-glyceraldehyde-3-phosphate
   D-sedoheptulose 7-phosphate + D-glyceraldehyde 3-phosphate ⇌ D-ribose 5-phosphate + D-xylulose 5-phosphate  (cytosol)
   Genes: PYU1_T005661

3. D-Fructose 6-phosphate:D-glyceraldehyde-3-phosphate glycolaldehyde transferase
   D-erythrose 4-phosphate + D-xylulose 5-phosphate ⇌ β-D-fructofuranose 6-phosphate + D-glyceraldehyde 3-phosphate  (cytosol)
   Genes: PYU1_T005661

Subsystem: pentose phosphate pathway (partial)